# Terpenoid backbone biosynthesis - Nakamurella sp. PAMC28650
KEGG pathway naka00900
Organism: Nakamurella sp. PAMC28650 (Prokaryotes > Bacteria > Actinomycetota > Nakamurella)
Derived from the reference map by orthology, which does not show that the pathway is active here.
Class: Metabolism > Metabolism of terpenoids and polyketides

[C5 isoprenoid biosynthesis, non-mevalonate pathway (module M00096, complete in this genome)]
1. D-Glyceraldehyde 3-phosphate + Pyruvate <=> 1-Deoxy-D-xylulose 5-phosphate. Pyruvate + D-Glyceraldehyde 3-phosphate <=> 1-Deoxy-D-xylulose 5-phosphate + CO2 (R05636, EC 2.2.1.7). Catalysed by 1-deoxy-D-xylulose-5-phosphate synthase: H7F38_13150.
2. 1-Deoxy-D-xylulose 5-phosphate => 2-C-Methyl-D-erythritol 4-phosphate. 2-C-Methyl-D-erythritol 4-phosphate + NADP+ <=> 1-Deoxy-D-xylulose 5-phosphate + NADPH + H+ (R05688, EC 1.1.1.267). Catalysed by 1-deoxy-D-xylulose-5-phosphate reductoisomerase: H7F38_18045.
3. 2-C-Methyl-D-erythritol 4-phosphate => 4-(Cytidine 5'-diphospho)-2-C-methyl-D-erythritol. 2-C-Methyl-D-erythritol 4-phosphate + CTP <=> 4-(Cytidine 5'-diphospho)-2-C-methyl-D-erythritol + Diphosphate (R05633, EC 2.7.7.60). Catalysed by 2-C-methyl-D-erythritol 4-phosphate cytidylyltransferase / 2-C-methyl-D-erythritol 2,4-cyclodiphosphate synthase: H7F38_09020.
4. 4-(Cytidine 5'-diphospho)-2-C-methyl-D-erythritol => 2-Phospho-4-(cytidine 5'-diphospho)-2-C-methyl-D-erythritol. 4-(Cytidine 5'-diphospho)-2-C-methyl-D-erythritol + ATP <=> 2-Phospho-4-(cytidine 5'-diphospho)-2-C-methyl-D-erythritol + ADP (R05634, EC 2.7.1.148). Catalysed by 4-diphosphocytidyl-2-C-methyl-D-erythritol kinase: H7F38_23605.
5. 2-Phospho-4-(cytidine 5'-diphospho)-2-C-methyl-D-erythritol => 2-C-Methyl-D-erythritol 2,4-cyclodiphosphate. 2-Phospho-4-(cytidine 5'-diphospho)-2-C-methyl-D-erythritol <=> 2-C-Methyl-D-erythritol 2,4-cyclodiphosphate + CMP (R05637, EC 4.6.1.12). Catalysed by 2-C-methyl-D-erythritol 4-phosphate cytidylyltransferase / 2-C-methyl-D-erythritol 2,4-cyclodiphosphate synthase: H7F38_09020.
6. 2-C-Methyl-D-erythritol 2,4-cyclodiphosphate => 1-Hydroxy-2-methyl-2-butenyl 4-diphosphate. 2-C-Methyl-D-erythritol 2,4-cyclodiphosphate + 2 Reduced ferredoxin <=> 1-Hydroxy-2-methyl-2-butenyl 4-diphosphate + H2O + 2 Oxidized ferredoxin (R08689, EC 1.17.7.1). Catalysed by (E)-4-hydroxy-3-methylbut-2-enyl-diphosphate synthase: ispG (H7F38_18035). Alternatively: 1-Hydroxy-2-methyl-2-butenyl 4-diphosphate + H2O + Oxidized flavodoxin <=> 2-C-Methyl-D-erythritol 2,4-cyclodiphosphate + Reduced flavodoxin (R10859, EC 1.17.7.3). Catalysed by (E)-4-hydroxy-3-methylbut-2-enyl-diphosphate synthase: ispG.
7. 1-Hydroxy-2-methyl-2-butenyl 4-diphosphate => Isopentenyl diphosphate. 1-Hydroxy-2-methyl-2-butenyl 4-diphosphate + 2 Reduced ferredoxin + 2 H+ <=> Isopentenyl diphosphate + 2 Oxidized ferredoxin + H2O (R05884, EC 1.17.7.4). Catalysed by 4-hydroxy-3-methylbut-2-en-1-yl diphosphate reductase: H7F38_23000.
8. Isopentenyl diphosphate <=> Dimethylallyl diphosphate (R01123, EC 5.3.3.2). Catalysed by isopentenyl-diphosphate Delta-isomerase: idi (H7F38_03455).

[C10-C20 isoprenoid biosynthesis, bacteria (module M00364, complete in this genome)]
1. Dimethylallyl diphosphate + Isopentenyl diphosphate => Geranyl diphosphate. Dimethylallyl diphosphate + Isopentenyl diphosphate <=> Diphosphate + Geranyl diphosphate (R01658, EC 2.5.1.1). Catalysed by geranylgeranyl diphosphate synthase, type I: H7F38_03450, H7F38_15305.
2. Geranyl diphosphate + Isopentenyl diphosphate => trans,trans-Farnesyl diphosphate. Geranyl diphosphate + Isopentenyl diphosphate <=> Diphosphate + trans,trans-Farnesyl diphosphate (R02003, EC 2.5.1.10). Catalysed by geranylgeranyl diphosphate synthase, type I: H7F38_03450, H7F38_15305.
3. trans,trans-Farnesyl diphosphate + Isopentenyl diphosphate => Geranylgeranyl diphosphate. trans,trans-Farnesyl diphosphate + Isopentenyl diphosphate <=> Diphosphate + Geranylgeranyl diphosphate (R02061, EC 2.5.1.29). Catalysed by geranylgeranyl diphosphate synthase, type I: H7F38_03450, H7F38_15305.

[Further reactions]
* Acetyl-CoA <=> Acetoacetyl-CoA. 2 Acetyl-CoA <=> CoA + Acetoacetyl-CoA (R00238, EC 2.3.1.9). Catalysed by acetyl-CoA C-acetyltransferase: H7F38_12950, H7F38_14530, H7F38_15575, H7F38_15840, H7F38_24175.
* Geranyl diphosphate + Isopentenyl diphosphate => 2-cis,6-trans-Farnesyl diphosphate. Geranyl diphosphate + Isopentenyl diphosphate <=> 2-cis,6-trans-Farnesyl diphosphate + Diphosphate (R08528, EC 2.5.1.68). Catalysed by short-chain Z-isoprenyl diphosphate synthase: H7F38_23090.
* 1-Hydroxy-2-methyl-2-butenyl 4-diphosphate => Dimethylallyl diphosphate. Dimethylallyl diphosphate + 2 Oxidized ferredoxin + H2O <=> 1-Hydroxy-2-methyl-2-butenyl 4-diphosphate + 2 Reduced ferredoxin + 2 H+ (R08210, EC 1.17.7.4). Catalysed by 4-hydroxy-3-methylbut-2-en-1-yl diphosphate reductase: H7F38_23000.
* trans,trans-Farnesyl diphosphate => di-trans,poly-cis-Undecaprenyl diphosphate. trans,trans-Farnesyl diphosphate + 8 Isopentenyl diphosphate <=> di-trans,poly-cis-Undecaprenyl diphosphate + 8 Diphosphate (R06447, EC 2.5.1.31). Catalysed by undecaprenyl diphosphate synthase: H7F38_20175.

[Modules complete in this genome]
* C10-C20 isoprenoid biosynthesis, bacteria (M00364)
* C10-C20 isoprenoid biosynthesis, archaea (M00365)
* C5 isoprenoid biosynthesis, non-mevalonate pathway (M00096)
